A KEGG organism pathway
Organism: Daktulosphaira vitifoliae (grape phylloxera) (Eukaryotes > Animals > Insects > other Insecta)
Genes are placed on KEGG's reference pathway by orthology. The organism may not use every step.

Genes:
126895768: beta-galactosidase-like [K12309; EC 3.2.1.23]
126900271: beta-galactosidase-like [K12309; EC 3.2.1.23]
126901143: beta-galactosidase-like [K12309; EC 3.2.1.23]
126904104: beta-hexosaminidase subunit beta-like [K12373; EC 3.2.1.52]
126907005: chitooligosaccharidolytic beta-N-acetylglucosaminidase-like [K12373; EC 3.2.1.52]
126908713: chitooligosaccharidolytic beta-N-acetylglucosaminidase-like isoform X1 [K12373; EC 3.2.1.52]
126898628: hexosaminidase D-like [K14459; EC 3.2.1.52]
126909230: hexosaminidase D-like isoform X1 [K14459; EC 3.2.1.52]
alpha-Man-IIb (126895449): alpha-mannosidase 2 isoform X1 [K01191; EC 3.2.1.24]
126895070: lysosomal alpha-mannosidase-like [K12311; EC 3.2.1.24]
126902964: lysosomal alpha-mannosidase-like [K12311; EC 3.2.1.24]
126902965: lysosomal alpha-mannosidase-like [K12311; EC 3.2.1.24]
beta-Man (126895428): beta-mannosidase isoform X1 [K01192; EC 3.2.1.25]
ENGase (126893649): cytosolic endo-beta-N-acetylglucosaminidase isoform X1 [K01227; EC 3.2.1.96]
Fuca (126907004): plasma alpha-L-fucosidase [K01206; EC 3.2.1.51]
126894816: N(4)-(Beta-N-acetylglucosaminyl)-L-asparaginase- like [K01444; EC 3.5.1.26]
126905974: lysosomal acid glucosylceramidase-like isoform X1 [K01201; EC 3.2.1.45]
126896292: non-lysosomal glucosylceramidase isoform X1 [K17108; EC 3.2.1.45]

Name of this pathway: Other glycan degradation - Daktulosphaira vitifoliae (grape phylloxera)
KEGG pathway dvt00511
Class: Metabolism > Glycan biosynthesis and metabolism
